One subsystem of EMBL GEMs Roseivirga echinicomitans KMM 6058, a genome-scale metabolic model of Roseivirga echinicomitans KMM 6058: 9 reactions and 12 genes.
The model file names no subsystems; reactions are grouped by the subsystem or pathway that their identifiers have in BiGG, VMH, KEGG or MetaCyc, so a group may be only a fragment of its pathway.

1. Alanyl aminopeptidase (cys-gly), EC 3.4.13.18
   Cys-Gly + H2O → L-Cysteine + Glycine  (cytosol)
   Genes: WP_068410793.1 or WP_068417439.1

2. Cysteine Desulfhydrase, EC 4.4.1.8
   L-Cysteine + H2O → Hydrogen sulfide + Ammonium + Pyruvate  (cytosol)
   Genes: WP_068410198.1 or WP_068413314.1 or WP_068413960.1

3. Cysteine desulfurase
   L-Cysteine → L-Alanine + Sulfur  (cytosol)
   Genes: WP_068410793.1

4. Sulfate adenyltransferase, EC 2.7.7.4
   ATP + GTP + H2O + Sulfate → Adenosine 5'-phosphosulfate + GDP + Phosphate + Diphosphate  (cytosol)
   Genes: WP_068415689.1

5. Adenylyl-sulfate kinase, EC 2.7.1.25
   Adenosine 5'-phosphosulfate + ATP → ADP + H+ + 3'-Phosphoadenylyl sulfate  (cytosol)
   Genes: WP_068412085.1

6. Phosphoadenylyl-sulfate reductase (thioredoxin), EC 1.8.4.8
   3'-Phosphoadenylyl sulfate + Reduced thioredoxin → 2 H+ + Adenosine 3',5'-bisphosphate + Sulfite + Oxidized thioredoxin  (cytosol)
   Genes: WP_068411956.1

7. 3',5'-bisphosphate nucleotidase, EC 3.1.3.7
   H2O + Adenosine 3',5'-bisphosphate → AMP + Phosphate  (cytosol)
   Genes: WP_068413219.1

8. Serine O-acetyltransferase, EC 2.3.1.30
   Acetyl-CoA + L-Serine ⇌ O-Acetyl-L-serine + Coenzyme A  (cytosol)
   Genes: WP_068414709.1 or WP_068415345.1

9. O-acetyl-L-serine sulfhydrylase, EC 2.5.1.47
   O-Acetyl-L-serine + Thiosulfate → Acetate + S-Sulfo-L-cysteine  (cytosol)
   Genes: WP_068410243.1

Genes: WP_068412085.1, WP_068410793.1, WP_068417439.1, WP_068413219.1, WP_068410198.1, WP_068413314.1, WP_068413960.1, WP_068411956.1, WP_068415689.1, WP_068414709.1, WP_068415345.1, WP_068410243.1

Subsystem: Cysteine Metabolism